Cell cycle organisation > organelle division > plastid division > ARC5-recruitment factor (PDV)
Musa acuminata, MapMan bin assignment (PLAZA 5.0)

Identifier: 13.6.1.4
Parent bin: Cell cycle organisation > organelle division > plastid division

Genes assigned to this bin (6):
Ma06_g15720, Ma07_g14110, Ma08_g21170, Ma04_g38850, Ma02_g15120, Ma10_g21870
